Pathway: Motor proteins - Taeniopygia guttata (zebra finch)
KEGG pathway tgu04814
Organism: Taeniopygia guttata (zebra finch) (Eukaryotes > Animals > Birds > Passeriformes)
Derived from the reference map by orthology, which does not show that the pathway is active here.
Class: Cellular Processes > Cell motility

Genes
  DCTN1 (100230170): dynactin subunit 1 isoform X1 [K04648]
  115496608: actin, cytoplasmic type 5 [K05692]
  ACTG1 (115497627): actin, cytoplasmic 2 [K05692]
  ACTB (751978): actin, cytoplasmic 1 [K05692]
  MYL1 (100190595): putative myosin light polypeptide 1 [K05738]
  TNNC1 (100222022): troponin C, slow skeletal and cardiac muscles [K05865]
  100218848: tubulin alpha-5 chain [K07374]
  100223131: tubulin alpha-8 chain [K07374]
  TUBAL3 (100224687): tubulin alpha chain-like 3 [K07374]
  TUBA8 (100227941): tubulin alpha-8 chain [K07374]
  100229371: tubulin alpha-3 chain [K07374]
  TUBA1B (100229710): tubulin alpha-1B chain [K07374]
  115490530: tubulin alpha-1C chain [K07374]
  TUBA1A (115491411): tubulin alpha-1A chain [K07374]
  TUBB4B (100101449): tubulin beta-4B chain [K07375]
  100190505: putative tubulin beta chain variant 1 [K07375]
  TUBB6 (100227859): tubulin beta-6 chain isoform X1 [K07375]
  TUBB1 (100231628): tubulin beta-1 chain isoform X1 [K07375]
  TUBB (115493080): tubulin beta chain [K07375]
  TUBB3 (115496848): tubulin beta-3 chain [K07375]
  MYO3B (100218885): myosin-IIIb isoform X1 [K08834; EC 2.7.11.1]
  MYO3A (100219128): myosin-IIIa [K08834; EC 2.7.11.1]
  TPM3 (100228823): tropomyosin alpha-3 chain isoform X12 [K09290]
  MYL2 (100223766): myosin regulatory light chain 2, ventricular/cardiac muscle isoform [K10351]
  MYH9 (100222467): myosin-9 [K10352]
  MYH10 (100227478): myosin-10 isoform X3 [K10352]
  MYH11 (100230210): myosin-11 [K10352]
  ACTA1 (100231853): actin, alpha skeletal muscle [K10354]
  MYO1H (100219871): unconventional myosin-Ih [K10356]
  MYO1D (100221722): unconventional myosin-Id [K10356]
  MYO1A (100222131): unconventional myosin-Ia [K10356]
  MYO1F (100224295): unconventional myosin-If [K10356]
  MYO1B (100227144): unconventional myosin-Ib isoform X1 [K10356]
  MYO1C (100227166): unconventional myosin-Ic isoform X1 [K10356]
  MYO1E (100227421): unconventional myosin-Ie isoform X1 [K10356]
  MYO5C (100221573): unconventional myosin-Vc [K10357]
  MYO5B (100222193): unconventional myosin-Vb isoform X1 [K10357]
  MYO5A (100225447): unconventional myosin-Va isoform X1 [K10357]
  MYO6 (100223124): unconventional myosin-VI isoform X1 [K10358]
  MYO7A (100222061): unconventional myosin-VIIa isoform X1 [K10359]
  MYO9A (100222638): unconventional myosin-IXa isoform X1 [K10360]
  MYO9B (100225205): unconventional myosin-IXb isoform X1 [K10360]
  MYO15A (100226098): unconventional myosin-XV [K10361]
  MYO15B (115497692): myosin XVB [K10361]
  MYO18B (100228552): unconventional myosin-XVIIIb [K10362]
  MYO18A (105758509): unconventional myosin-XVIIIa isoform X1 [K10362]
  CAPZA1 (100224610): F-actin-capping protein subunit alpha-1 [K10364]
  CAPZA2 (100230823): F-actin-capping protein subunit alpha-2 [K10364]
  CAPZA3 (105758611): LOW QUALITY PROTEIN: uncharacterized protein LOC105758611 [K10364]
  CAPZB (100190512): F-actin-capping protein subunit beta [K10365]
  TNNI1 (100231701): troponin I, slow skeletal muscle [K10371]
  TPM1 (100192322): tropomyosin alpha-1 chain [K10373]
  TPM4 (100190669): tropomyosin alpha-4 chain [K10375]
  TPM2 (100192321): tropomyosin beta chain [K10375]
  TUBG1 (100220696): tubulin gamma-1 chain [K10389]
  TUBD1 (100229007): tubulin delta chain isoform X1 [K10390]
  TUBE1 (100231081): tubulin epsilon chain isoform X2 [K10391]
  KIF1A (100229101): kinesin-like protein KIF1A isoform X1 [K10392]
  KIF1B (100534625): kinesin-like protein KIF1B [K10392]
  KIF24 (100230915): kinesin-like protein KIF24 isoform X1 [K10393]
  KIF2A (100231498): kinesin-like protein KIF2A isoform X1 [K10393]
  KIF2C (100232764): kinesin-like protein KIF2C isoform X1 [K10393]
  116806870: kinesin-like protein KIF2A isoform X1 [K10393]
  KIF3A (100228676): kinesin-like protein KIF3A isoform X2 [K10394]
  KIF4A (100220719): chromosome-associated kinesin KIF4A isoform X1 [K10395]
  KIF5C (100218538): kinesin heavy chain [K10396; EC 5.6.1.3]
  KIF5B (100228114): kinesin-1 heavy chain isoform X1 [K10396; EC 5.6.1.3]
  KIF6 (100227150): kinesin-like protein KIF6 isoform X1 [K10397]
  KIF9 (100227495): LOW QUALITY PROTEIN: kinesin-like protein KIF9 [K10397]
  KIF11 (100219873): kinesin-like protein KIF11 isoform X1 [K10398]
  KIF12 (100223335): LOW QUALITY PROTEIN: kinesin-like protein KIF12 [K10399]
  KIF15 (100230188): kinesin-like protein KIF15 [K10400]
  KIF18A (100224291): kinesin-like protein KIF18A isoform X2 [K10401]
  KIF20B (100217953): kinesin-like protein KIF20B isoform X1 [K10402]
  100218250: kinesin-like protein KIF20A isoform X3 [K10402]
  KIF20A (100223319): kinesin-like protein KIF20A [K10402]
  KIF26B (100222595): kinesin-like protein KIF26B isoform X1 [K10404]
  KIF26A (100230515): kinesin-like protein KIF26A isoform X1 [K10404]
  KIFC1 (100228594): kinesin-like protein KIFC1 [K10405; EC 5.6.1.4]
  KIFC3 (100222240): kinesin-like protein KIFC3 isoform X1 [K10406]
  KLC4 (100219098): kinesin light chain 4 isoform X1 [K10407]
  KLC1 (100221872): kinesin light chain 1 isoform X3 [K10407]
  DNAH12 (100218248): dynein heavy chain 12, axonemal isoform X1 [K10408]
  DNAH10 (100220888): dynein heavy chain 10, axonemal isoform X2 [K10408]
  DNAH8 (100222542): dynein heavy chain 8, axonemal isoform X1 [K10408]
  DNAH9 (100225564): LOW QUALITY PROTEIN: dynein heavy chain 9, axonemal [K10408]
  DNAH1 (100227888): dynein heavy chain 1, axonemal [K10408]
  DNAH17 (100228839): dynein heavy chain 17, axonemal isoform X1 [K10408]
  DNAH3 (100230839): dynein heavy chain 3, axonemal isoform X1 [K10408]
  DNAH5 (100231437): LOW QUALITY PROTEIN: dynein heavy chain 5, axonemal [K10408]
  DNAH5L (100232083): dynein heavy chain 5, axonemal [K10408]
  DNAI1 (100223289): dynein intermediate chain 1, axonemal isoform X1 [K10409]
  DNALI1 (100190300): axonemal dynein light intermediate polypeptide 1 [K10410]
  DNAL1 (100220974): dynein light chain 1, axonemal [K10411]
  DNAL4 (100190499): dynein light chain 4, axonemal [K10412]
  DYNC1H1 (100230595): cytoplasmic dynein 1 heavy chain 1 [K10413]
  DYNC2H1 (100229193): cytoplasmic dynein 2 heavy chain 1 isoform X1 [K10414]
  DYNC1I1 (100190676): cytoplasmic dynein 1 intermediate chain 1 isoform X1 [K10415]
  DYNC1I2 (100227509): cytoplasmic dynein 1 intermediate chain 2 isoform X1 [K10415]
  DYNC1LI2 (100220587): cytoplasmic dynein 1 light intermediate chain 2 [K10416]
  DYNC1LI1 (100221637): cytoplasmic dynein 1 light intermediate chain 1 [K10416]
  DYNC2LI1 (100220016): cytoplasmic dynein 2 light intermediate chain 1 isoform X1 [K10417]
  DYL1 (100190348): dynein light chain 1, cytoplasmic [K10418]
  DYNLL1 (100190349): dynein light chain 1, cytoplasmic [K10418]
  DYNLL2 (100229063): dynein light chain 2, cytoplasmic isoform X1 [K10418]
  DYNLRB1 (100190279): dynein light chain roadblock-type 1 [K10419]
  DYNLT1 (100190057): dynein light chain Tctex-type 1 [K10420]
  DYNLT3 (101233267): dynein light chain Tctex-type 3 [K10420]
  DCTN2 (100231323): dynactin subunit 2 [K10424]
  DCTN3 (100190486): dynactin subunit 3 [K10425]
  DCTN4 (100219462): dynactin subunit 4 isoform X1 [K10426]
  DCTN5 (100190536): dynactin subunit 5 [K10427]
  DCTN6 (100190095): putative dynactin 6 [K10428]
  DNAI2 (100228797): dynein intermediate chain 2, axonemal [K11143]
  CENPE (100232179): centromere-associated protein E isoform X4 [K11498]
  TNNC2 (100221015): troponin C, skeletal muscle [K12042]
  TNNI2 (100220099): troponin I, fast skeletal muscle [K12043]
  TNNT2 (100225936): troponin T, cardiac muscle isoform X1 [K12045]
  TNNT3 (100222975): troponin T, fast skeletal muscle isoform X1 [K12046]
  ACTA2 (115495783): actin, aortic smooth muscle [K12313]
  ACTC1 (100229664): actin, alpha cardiac muscle 1 [K12314]
  ACTG2 (115498146): actin, gamma-enteric smooth muscle [K12315]
  100221738: unconventional myosin-X isoform X1 [K12559]
  MYO10 (100222816): unconventional myosin-X [K12559]
  100220758: myosin light chain, embryonic [K12750]
  MYL9 (100230189): myosin regulatory light polypeptide 9 [K12755]
  MYL10 (100221365): myosin regulatory light chain 10 [K12756]
  MYL12B (100190123): putative myosin regulatory light chain isoform L20-B variant 1 [K12757]
  MYL12A (100218287): myosin regulatory light chain 2, smooth muscle minor isoform-like [K12757]
  STARD9 (100218054): StAR-related lipid transfer protein 9 [K16491]
  HOOK3 (100232384): protein Hook homolog 3 isoform X4 [K16536]
  ACTR1A (100229478): alpha-centractin [K16575]
  ACTR10 (100223957): actin-related protein 10 [K16576]
  BICDL1 (100226669): BICD family-like cargo adapter [K16756]
  KIF23 (100222140): kinesin-like protein KIF23 isoform X1 [K17387]
  MYO16 (100225660): unconventional myosin-XVI isoform X1 [K17481]
  100229852: myosin-6-like [K17751]
  100230474: myosin-7 [K17751]
  115493804: myosin-6 [K17751]
  KIF13B (100221357): kinesin-like protein KIF13B [K17914]
  KIF13A (100229907): kinesin-like protein KIF13A isoform X1 [K17914]
  KIF14 (100228732): kinesin-like protein KIF14 [K17915]
  KIF16B (100230019): kinesin-like protein KIF16B isoform X1 [K17916]
  KIF25 (100225052): kinesin-like protein KIF25 isoform X2 [K18627]
  KIF7 (100217711): LOW QUALITY PROTEIN: kinesin-like protein KIF7 [K18806]
  KIF3B (100224853): kinesin-like protein KIF3B [K20196]
  MYO7B (100226327): unconventional myosin-VIIb [K21868]
  KIF21A (100218735): kinesin-like protein KIF21A isoform X1 [K24185]
  KIF21B (100229759): kinesin-like protein KIF21B isoform X1 [K24185]
  KIF27 (100225805): LOW QUALITY PROTEIN: kinesin-like protein KIF27 [K24186]
  100218875: myosin-1B-like isoform X1 [K24220]
  100219447: myosin heavy chain, skeletal muscle, adult [K24220]
  100219858: myosin-1B [K24220]
  MYH15 (100220019): myosin-15 [K24220]
  MYH7B (100221026): myosin-7B isoform X2 [K24220]
  100221889: myosin heavy chain, skeletal muscle, adult-like [K24220]
  100226551: myosin-3 [K24220]
  100227533: myosin-13 [K24220]
  100228485: myosin heavy chain, skeletal muscle, adult-like [K24220]
  105760990: myosin-1B [K24220]
  105760992: myosin heavy chain, skeletal muscle, adult-like isoform X1 [K24220]
  105760993: myosin-1B-like [K24220]
  DNAI3 (100227073): WD repeat-containing protein 63 [K24722]
  DNAI4 (100227572): WD repeat-containing protein 78 isoform X1 [K24723]
  KIFAP3 (100231388): kinesin-associated protein 3 isoform X3 [K25388]
  DYNLT2 (100222203): tctex1 domain-containing protein 3 isoform X1 [K25419]
  DYNLT4 (115496159): tctex1 domain-containing protein 4 [K25420]
  DYNLT5 (115490563): tctex1 domain-containing protein 1 [K25421]
  MYO19 (100226193): unconventional myosin-XIX isoform X1 [K25838]
  KIF18B (115490633): kinesin-like protein KIF18B [K26156]
